# Oxidative phosphorylation - Leucobacter rhizosphaerae
KEGG pathway lrp00190
Organism: Leucobacter rhizosphaerae (Prokaryotes > Bacteria > Actinomycetota > Leucobacter)
The steps and any description are KEGG's general ones. This genome's genes are matched to them by orthology.
Class: Metabolism > Energy metabolism

[Reactions]
Succinate + Quinone => Fumarate + Hydroquinone. Quinone + Succinate <=> Hydroquinone + Fumarate (R02164, EC 1.3.5.1). Catalysed by succinate dehydrogenase flavoprotein subunit: sdhA (MUN76_12260), MUN76_14335; succinate dehydrogenase iron-sulfur subunit: MUN76_12265; succinate dehydrogenase cytochrome b subunit: sdhC (MUN76_12250); succinate dehydrogenase membrane anchor subunit: MUN76_12255.

[Other genes on the map]
MUN76_15110: FAD-dependent oxidoreductase [K03885; EC 1.6.5.9]
MUN76_03150: Rieske (2Fe-2S) protein [K03890; EC 7.1.1.8]
MUN76_03155: cytochrome bc complex cytochrome b subunit [K03891; EC 7.1.1.8]
MUN76_03145: cytochrome c [K03889; EC 7.1.1.8]
MUN76_02995: heme o synthase [K02257; EC 2.5.1.141]
MUN76_03170: cytochrome c oxidase subunit 4 [K27109; EC 7.1.1.9]
MUN76_03140: heme-copper oxidase subunit III [K02276; EC 7.1.1.9]
ctaD (MUN76_03175): cytochrome c oxidase subunit I [K02274; EC 7.1.1.9]
coxB (MUN76_03180): cytochrome c oxidase subunit II [K02275; EC 7.1.1.9]
MUN76_03005: COX15/CtaA family protein [K02259; EC 1.17.99.9]
MUN76_01940: cytochrome ubiquinol oxidase subunit I [K00425; EC 7.1.1.7]
cydB (MUN76_01945): cytochrome d ubiquinol oxidase subunit II [K00426; EC 7.1.1.7]
atpA (MUN76_14770): F0F1 ATP synthase subunit alpha [K02111; EC 7.1.2.2, 7.2.2.1]
atpD (MUN76_14780): F0F1 ATP synthase subunit beta [K02112; EC 7.1.2.2, 7.2.2.1]
MUN76_14775: F0F1 ATP synthase subunit gamma [K02115]
MUN76_14765: F0F1 ATP synthase subunit delta [K02113]
MUN76_14785: F0F1 ATP synthase subunit epsilon [K02114]
atpB (MUN76_14750): F0F1 ATP synthase subunit A [K02108]
MUN76_14760: F0F1 ATP synthase subunit B [K02109]
atpE (MUN76_14755): ATP synthase F0 subunit C [K02110]
ppa (MUN76_13665): inorganic diphosphatase [K01507; EC 3.6.1.1]
MUN76_13300: RNA degradosome polyphosphate kinase [K00937; EC 2.7.4.1]
ppk2 (MUN76_07215): polyphosphate kinase 2 [K22468; EC 2.7.4.34]

[Modules complete in this genome]
Succinate dehydrogenase, prokaryotes (M00149)
Cytochrome bc1 complex respiratory unit (M00151)
Cytochrome c oxidase, prokaryotes (M00155)
F-type ATPase, prokaryotes and chloroplasts (M00157)
